L-phenylalanine biosynthesis in Cereibacter ovatus

Class: Amino-acid biosynthesis. Proteins placed by automatic annotation (unreviewed entries).

Sub-pathway: phenylpyruvate from prephenate
Step 1 of 1: prephenate dehydratase (EC 4.2.1.51). Genes: SAMN05878503_102242 (A0A285CMA2)
  prephenate + H(+) = 3-phenylpyruvate + CO2 + H2O [RHEA:21648]
